Selenocysteinyl-tRNA(Sec) biosynthesis in Microbulbifer agarilyticus

Class: Aminoacyl-tRNA biosynthesis. Proteins placed by automatic annotation (unreviewed entries).

Sub-pathway: L-seryl-tRNA(Sec) from L-serine and tRNA(Sec)
Step 1 of 1: serine--tRNA ligase (EC 6.1.1.11). Genes: serS (Mag101_08575, A0A1Q2M4P2)
  tRNA(Sec) + L-serine + ATP = L-seryl-tRNA(Sec) + AMP + diphosphate + H(+) [RHEA:42580]
  tRNA(Ser) + L-serine + ATP = L-seryl-tRNA(Ser) + AMP + diphosphate + H(+) [RHEA:12292]
